A KEGG organism pathway
Organism: Halovivax ruber (Prokaryotes > Archaea > Methanobacteriota > Halovivax)
Derived from the reference map by orthology, which does not show that the pathway is active here.

Reaction sequence 1
1. Pyruvate + Thiamin diphosphate => 2-(alpha-Hydroxyethyl)thiamine diphosphate. Pyruvate + Thiamin diphosphate <=> 2-(alpha-Hydroxyethyl)thiamine diphosphate + CO2 (R00014, EC 1.2.4.1). Catalysed by pyruvate dehydrogenase E1 component subunit alpha: Halru_0167, Halru_3053; pyruvate dehydrogenase E1 component subunit beta: Halru_3052, Halru_0168.
2. 2-(alpha-Hydroxyethyl)thiamine diphosphate + Enzyme N6-(lipoyl)lysine <=> [Dihydrolipoyllysine-residue acetyltransferase] S-acetyldihydrolipoyllysine + Thiamin diphosphate (R03270, EC 1.2.4.1). Catalysed by pyruvate dehydrogenase E1 component subunit alpha: Halru_0167, Halru_3053; pyruvate dehydrogenase E1 component subunit beta: Halru_3052, Halru_0168.
3. [Dihydrolipoyllysine-residue acetyltransferase] S-acetyldihydrolipoyllysine => Acetyl-CoA + Enzyme N6-(dihydrolipoyl)lysine. Acetyl-CoA + Enzyme N6-(dihydrolipoyl)lysine <=> CoA + [Dihydrolipoyllysine-residue acetyltransferase] S-acetyldihydrolipoyllysine (R02569, EC 2.3.1.12). Catalysed by pyruvate dehydrogenase E2 component (dihydrolipoyllysine-residue acetyltransferase): Halru_0169.
* Alternative to steps 1-3: Pyruvate => Acetyl-CoA. Pyruvate + CoA + NAD+ <=> Acetyl-CoA + CO2 + NADH + H+ (R00209, EC 1.2.1.104). Catalysed by pyruvate dehydrogenase E1 component subunit alpha: Halru_0167, Halru_3053; pyruvate dehydrogenase E1 component subunit beta: Halru_3052, Halru_0168; dihydrolipoyl dehydrogenase: Halru_0171; pyruvate dehydrogenase E2 component (dihydrolipoyllysine-residue acetyltransferase): Halru_0169. Alternatively: 2 Reduced ferredoxin + Acetyl-CoA + CO2 + 2 H+ <=> 2 Oxidized ferredoxin + Pyruvate + CoA (R01196, EC 1.2.7.1). Catalysed by pyruvate ferredoxin oxidoreductase alpha subunit: Halru_1040; pyruvate ferredoxin oxidoreductase beta subunit: Halru_1041.
4. Enzyme N6-(dihydrolipoyl)lysine <=> Enzyme N6-(lipoyl)lysine. Enzyme N6-(dihydrolipoyl)lysine + NAD+ <=> Enzyme N6-(lipoyl)lysine + NADH + H+ (R07618, EC 1.8.1.4). Catalysed by dihydrolipoyl dehydrogenase: Halru_0171.

Reaction sequence 2
1. Glycine + Lipoylprotein <=> [Protein]-S8-aminomethyldihydrolipoyllysine + CO2 (R03425, EC 1.4.4.2). Catalysed by glycine cleavage system P protein (glycine dehydrogenase) subunit 1: Halru_1682; glycine cleavage system P protein (glycine dehydrogenase) subunit 2: Halru_1681.
2. [Protein]-S8-aminomethyldihydrolipoyllysine + Tetrahydrofolate <=> Dihydrolipoylprotein + 5,10-Methylenetetrahydrofolate + Ammonia (R04125, EC 2.1.2.10). Catalysed by glycine cleavage system T protein (aminomethyltransferase): Halru_1690, Halru_2539.
3. Dihydrolipoylprotein <=> Lipoylprotein. Dihydrolipoylprotein + NAD+ <=> Lipoylprotein + NADH + H+ (R03815, EC 1.8.1.4). Catalysed by dihydrolipoyl dehydrogenase: Halru_0171.
4. From the substrate of step 2: Glycine + Tetrahydrofolate => Ammonia + 5,10-Methylenetetrahydrofolate. Glycine + Tetrahydrofolate + NAD+ <=> 5,10-Methylenetetrahydrofolate + Ammonia + CO2 + NADH + H+ (R01221, EC 1.4.1.27). Catalysed by glycine cleavage system P protein (glycine dehydrogenase) subunit 1: Halru_1682; glycine cleavage system P protein (glycine dehydrogenase) subunit 2: Halru_1681; dihydrolipoyl dehydrogenase: Halru_0171; glycine cleavage system T protein (aminomethyltransferase): Halru_1690, Halru_2539; glycine cleavage system H protein: Halru_1691.

Reaction sequence 3 (genes listed for only part of it)
1. Octanoyl-[acp] => [Lipoyl-carrier protein E2]-N6-octanoyl-L-lysine. Reaction R12427. No gene is listed for this step.
2. [Lipoyl-carrier protein E2]-N6-octanoyl-L-lysine => Enzyme N6-(dihydrolipoyl)lysine. [Lipoyl-carrier protein E2]-N6-octanoyl-L-lysine + [Fe-S] cluster scaffold protein carrying a [4Fe-4S]2+ cluster + 2 S-Adenosyl-L-methionine + 2 Reduced [2Fe-2S] ferredoxin + 8 H+ <=> Enzyme N6-(dihydrolipoyl)lysine + [Fe-S] cluster scaffold protein + 2 Hydrogen sulfide + 4 Fe2+ + 2 L-Methionine + 2 5'-Deoxyadenosine + 2 Oxidized [2Fe-2S] ferredoxin (R12423, EC 2.8.1.8). Catalysed by lipoyl synthase: Halru_0166.
3. From the substrate of step 1: Octanoyl-[acp] => [Glycine cleavage system H]-N6-octanoyl-L-lysine. Reaction R12428. No gene is listed for this step.
4. [Glycine cleavage system H]-N6-octanoyl-L-lysine => Dihydrolipoylprotein. [Glycine cleavage system H]-N6-octanoyl-L-lysine + [Fe-S] cluster scaffold protein carrying a [4Fe-4S]2+ cluster + 2 S-Adenosyl-L-methionine + 2 Reduced [2Fe-2S] ferredoxin + 8 H+ <=> Dihydrolipoylprotein + [Fe-S] cluster scaffold protein + 2 Hydrogen sulfide + 4 Fe2+ + 2 L-Methionine + 2 5'-Deoxyadenosine + 2 Oxidized [2Fe-2S] ferredoxin (R12424, EC 2.8.1.8). Catalysed by lipoyl synthase: Halru_0166.

Further reactions
* Dihydrolipoylprotein => Enzyme N6-(dihydrolipoyl)lysine. Dihydrolipoylprotein + Lipoyl-carrier protein E2 <=> Glycine cleavage system H + Enzyme N6-(dihydrolipoyl)lysine (R12432, EC 2.3.1.204). Catalysed by lipoyl-[GcvH]:protein N-lipoyltransferase: Halru_0127.
* (R)-Lipoate => Lipoyl-AMP. ATP + (R)-Lipoate <=> Diphosphate + Lipoyl-AMP (R07770, EC 6.3.1.20). Catalysed by lipoate---protein ligase: Halru_2376.
* Octanoic acid => [Lipoyl-carrier protein E2]-N6-octanoyl-L-lysine. ATP + Octanoic acid + Lipoyl-carrier protein E2 <=> [Lipoyl-carrier protein E2]-N6-octanoyl-L-lysine + AMP + Diphosphate (R12429, EC 6.3.1.20). Catalysed by lipoate---protein ligase: Halru_2376.
* (R)-Lipoate => Lipoylprotein. ATP + (R)-Lipoate + Glycine cleavage system H <=> Lipoylprotein + AMP + Diphosphate (R12433, EC 6.3.1.20). Catalysed by lipoate---protein ligase: Halru_2376.
* Dihydrolipoate => Dihydrolipoyl-AMP. ATP + Dihydrolipoate <=> Dihydrolipoyl-AMP + Diphosphate (R12434). Catalysed by lipoate---protein ligase: Halru_2376.
* (R)-Lipoate => Enzyme N6-(lipoyl)lysine. ATP + (R)-Lipoate + Lipoyl-carrier protein E2 <=> Enzyme N6-(lipoyl)lysine + AMP + Diphosphate (R12449, EC 6.3.1.20). Catalysed by lipoate---protein ligase: Halru_2376.

The pathway described above: Lipoic acid metabolism - Halovivax ruber
KEGG pathway hru00785
Class: Metabolism > Metabolism of cofactors and vitamins

Modules complete in this genome
* Glycine cleavage system (M00621)
* Pyruvate oxidation, pyruvate => acetyl-CoA (M00307)
